Isopentenyl diphosphate biosynthesis via DXP pathway in Pseudidiomarina gelatinasegens

Class: Isoprenoid biosynthesis. Proteins placed by automatic annotation (unreviewed entries).

Sub-pathway: isopentenyl diphosphate from 1-deoxy-D-xylulose 5-phosphate
Step 1 of 6: 1-deoxy-D-xylulose-5-phosphate reductoisomerase (EC 1.1.1.267). Genes: dxr (EGC76_03690, A0A443Z686)
  2-C-methyl-D-erythritol 4-phosphate + NADP(+) = 1-deoxy-D-xylulose 5-phosphate + NADPH + H(+) [RHEA:13717]
Step 2 of 6: 2-C-methyl-D-erythritol 4-phosphate cytidylyltransferase (EC 2.7.7.60). Genes: ispD (EGC76_03485, A0A443Z6A5)
  2-C-methyl-D-erythritol 4-phosphate + CTP + H(+) = 4-CDP-2-C-methyl-D-erythritol + diphosphate [RHEA:13429]
Step 3 of 6: 4-(cytidine 5'-diphospho)-2-C-methyl-D-erythritol kinase (EC 2.7.1.148). Genes: ispE (EGC76_00350, A0A443Z716)
  4-CDP-2-C-methyl-D-erythritol + ATP = 4-CDP-2-C-methyl-D-erythritol 2-phosphate + ADP + H(+) [RHEA:18437]
Step 4 of 6: 2-C-methyl-D-erythritol 2,4-cyclodiphosphate synthase (EC 4.6.1.12). Genes: ispF (EGC76_03480, A0A443Z664)
  4-CDP-2-C-methyl-D-erythritol 2-phosphate = 2-C-methyl-D-erythritol 2,4-cyclic diphosphate + CMP [RHEA:23864]
Step 5 of 6: (E)-4-hydroxy-3-methylbut-2-enyl-diphosphate synthase (flavodoxin) (EC 1.17.7.3). Genes: ispG (EGC76_01845, A0A443Z7Y4)
  (2E)-4-hydroxy-3-methylbut-2-enyl diphosphate + oxidized [flavodoxin] + H2O + 2 H(+) = 2-C-methyl-D-erythritol 2,4-cyclic diphosphate + reduced [flavodoxin] [RHEA:43604]
Step 6 of 6: 4-hydroxy-3-methylbut-2-enyl diphosphate reductase (EC 1.17.7.4). Genes: ispH (EGC76_01395, A0A443Z7M2)
  isopentenyl diphosphate + 2 oxidized [2Fe-2S]-[ferredoxin] + H2O = (2E)-4-hydroxy-3-methylbut-2-enyl diphosphate + 2 reduced [2Fe-2S]-[ferredoxin] + 2 H(+) [RHEA:24488]
  dimethylallyl diphosphate + 2 oxidized [2Fe-2S]-[ferredoxin] + H2O = (2E)-4-hydroxy-3-methylbut-2-enyl diphosphate + 2 reduced [2Fe-2S]-[ferredoxin] + 2 H(+) [RHEA:24825]
